L-histidine degradation into L-glutamate in Rhizobium lentis

Class: Amino-acid degradation. Proteins placed by automatic annotation (unreviewed entries).

Sub-pathway: N-formimidoyl-L-glutamate from L-histidine
Step 1 of 3: histidine ammonia-lyase (EC 4.3.1.3). Genes: hutH (GGI59_004916, A0A7W8XI34)
  L-histidine = trans-urocanate + NH4(+) [RHEA:21232]
Step 2 of 3: urocanate hydratase (EC 4.2.1.49). Genes: GGI59_001257 (A0A7W8ULH7), hutU (GGI59_004913, A0A7W9CXH8)
  4-imidazolone-5-propanoate = trans-urocanate + H2O [RHEA:13101]
Step 3 of 3: imidazolonepropionase (EC 3.5.2.7). Genes: hutI (GGI59_004917, A0A7W8XI19)
  4-imidazolone-5-propanoate + H2O = N-formimidoyl-L-glutamate [RHEA:23660]
